A KEGG organism pathway
Organism: Myxococcus fulvus (Prokaryotes > Bacteria > Myxococcota > Myxococcus)
The steps and any description are KEGG's general ones. This genome's genes are matched to them by orthology.

## Reaction sequence 1
1. D-Fructose 6-phosphate => D-Glucosamine 6-phosphate. L-Glutamine + D-Fructose 6-phosphate <=> L-Glutamate + D-Glucosamine 6-phosphate (R00768, EC 2.6.1.16). Catalysed by glutamine---fructose-6-phosphate transaminase (isomerizing): MFUL124B02_38380, MFUL124B02_07775.
2. D-Glucosamine 6-phosphate <=> alpha-D-Glucosamine 1-phosphate. alpha-D-Glucosamine 1-phosphate <=> D-Glucosamine 6-phosphate (R02060, EC 5.4.2.10). Catalysed by phosphoglucosamine mutase: glmM (MFUL124B02_26600).
3. alpha-D-Glucosamine 1-phosphate => N-Acetyl-alpha-D-glucosamine 1-phosphate. Acetyl-CoA + alpha-D-Glucosamine 1-phosphate <=> CoA + N-Acetyl-alpha-D-glucosamine 1-phosphate (R05332, EC 2.3.1.157). Catalysed by bifunctional UDP-N-acetylglucosamine pyrophosphorylase / glucosamine-1-phosphate N-acetyltransferase: glmU (MFUL124B02_07770).
4. N-Acetyl-alpha-D-glucosamine 1-phosphate => UDP-N-acetyl-alpha-D-glucosamine. UTP + N-Acetyl-alpha-D-glucosamine 1-phosphate <=> Diphosphate + UDP-N-acetyl-alpha-D-glucosamine (R00416, EC 2.7.7.23). Catalysed by bifunctional UDP-N-acetylglucosamine pyrophosphorylase / glucosamine-1-phosphate N-acetyltransferase: glmU.
5. UDP-N-acetyl-alpha-D-glucosamine => UDP-N-acetyl-3-(1-carboxyvinyl)-D-glucosamine. Phosphoenolpyruvate + UDP-N-acetyl-alpha-D-glucosamine <=> UDP-N-acetyl-3-(1-carboxyvinyl)-D-glucosamine + Orthophosphate (R00660, EC 2.5.1.7). Catalysed by UDP-N-acetylglucosamine 1-carboxyvinyltransferase: MFUL124B02_29400.
6. UDP-N-acetyl-3-(1-carboxyvinyl)-D-glucosamine => UDP-N-acetylmuramate. UDP-N-acetylmuramate + NAD+ <=> UDP-N-acetyl-3-(1-carboxyvinyl)-D-glucosamine + NADH + H+ (R03191, EC 1.3.1.98). Catalysed by UDP-N-acetylmuramate dehydrogenase: MFUL124B02_32640. Alternatively: UDP-N-acetylmuramate + NADP+ <=> UDP-N-acetyl-3-(1-carboxyvinyl)-D-glucosamine + NADPH + H+ (R03192, EC 1.3.1.98). Catalysed by UDP-N-acetylmuramate dehydrogenase: MFUL124B02_32640.

## Reaction sequence 2
1. alpha-D-Glucose => alpha-D-Glucose 6-phosphate. ATP + alpha-D-Glucose <=> ADP + alpha-D-Glucose 6-phosphate (R01786, EC 2.7.1.2). Catalysed by glucokinase: MFUL124B02_37710, MFUL124B02_06115.
2. alpha-D-Glucose 6-phosphate <=> D-Glucose 1-phosphate. D-Glucose 1-phosphate <=> alpha-D-Glucose 6-phosphate (R00959, EC 5.4.2.2). Catalysed by phosphoglucomutase: MFUL124B02_29300; phosphomannomutase / phosphoglucomutase: MFUL124B02_37720.
3. D-Glucose 1-phosphate <=> UDP-glucose. UTP + D-Glucose 1-phosphate <=> Diphosphate + UDP-glucose (R00289, EC 2.7.7.9). Catalysed by UTP--glucose-1-phosphate uridylyltransferase: MFUL124B02_07985.

## Reaction sequence 3
1. D-Fructose 6-phosphate <=> D-Mannose 6-phosphate. D-Mannose 6-phosphate <=> D-Fructose 6-phosphate (R00772, EC 5.3.1.8). Catalysed by mannose-6-phosphate isomerase: MFUL124B02_23900.
2. D-Mannose 6-phosphate <=> D-Mannose 1-phosphate (R01818, EC 5.4.2.8). Catalysed by phosphomannomutase: MFUL124B02_33265; phosphomannomutase / phosphoglucomutase: MFUL124B02_37720.
3. D-Mannose 1-phosphate <=> GDP-mannose. GTP + D-Mannose 1-phosphate <=> Diphosphate + GDP-mannose (R00885, EC 2.7.7.13). Catalysed by mannose-1-phosphate guanylyltransferase: MFUL124B02_12575; mannose-1-phosphate guanylyltransferase: MFUL124B02_37730.
4. GDP-mannose => GDP-4-dehydro-6-deoxy-D-mannose. GDP-mannose <=> GDP-4-dehydro-6-deoxy-D-mannose + H2O (R00888, EC 4.2.1.47). Catalysed by GDPmannose 4,6-dehydratase: MFUL124B02_31575.
5. GDP-4-dehydro-6-deoxy-D-mannose => GDP-4-amino-4,6-dideoxy-alpha-D-mannose. GDP-4-amino-4,6-dideoxy-alpha-D-mannose + 2-Oxoglutarate <=> GDP-4-dehydro-6-deoxy-D-mannose + L-Glutamate (R10460, EC 2.6.1.102). Catalysed by perosamine synthetase: MFUL124B02_25500.

## Reaction sequence 4
1. UDP-glucose => UDP-glucuronate. UDP-glucose + H2O + 2 NAD+ <=> UDP-glucuronate + 2 NADH + 2 H+ (R00286, EC 1.1.1.22). Catalysed by UDPglucose 6-dehydrogenase: MFUL124B02_06170.
2. UDP-glucuronate <=> UDP-D-galacturonate (R01385, EC 5.1.3.6). Catalysed by UDP-glucuronate 4-epimerase: MFUL124B02_21105.

## Reaction sequence 5 (genes listed for only part of it)
1. 1,6-Anhydro-N-acetyl-beta-muramate => N-Acetylmuramic acid 6-phosphate. ATP + 1,6-Anhydro-N-acetyl-beta-muramate + H2O <=> ADP + N-Acetylmuramic acid 6-phosphate (R12755, EC 2.7.1.170). Catalysed by anhydro-N-acetylmuramic acid kinase: MFUL124B02_16915.
2. N-Acetylmuramic acid 6-phosphate => N-Acetylmuramate. Reaction R11785. No gene is listed for this step.
3. N-Acetylmuramate => N-Acetylmuramic acid alpha-1-phosphate. N-Acetylmuramate + ATP <=> N-Acetylmuramic acid alpha-1-phosphate + ADP (R11024, EC 2.7.1.221). Catalysed by N-acetylmuramate 1-kinase: MFUL124B02_12570.
4. N-Acetylmuramic acid alpha-1-phosphate => UDP-N-acetylmuramate. Reaction R11025. No gene is listed for this step.

## Further reactions
UDP-glucose <=> UDP-alpha-D-galactose (R00291, EC 5.1.3.2). Catalysed by UDP-glucose 4-epimerase: MFUL124B02_20930, MFUL124B02_23880, MFUL124B02_09675, MFUL124B02_12080.
D-Glucosamine 6-phosphate => D-Fructose 6-phosphate. D-Glucosamine 6-phosphate + H2O <=> D-Fructose 6-phosphate + Ammonia (R00765, EC 3.5.99.6). Catalysed by glucosamine-6-phosphate deaminase: MFUL124B02_36940.
UDP-N-acetyl-alpha-D-glucosamine <=> UDP-N-acetyl-D-mannosamine (R00420, EC 5.1.3.14). Catalysed by UDP-N-acetylglucosamine 2-epimerase (non-hydrolysing): MFUL124B02_06420.
Chitin => N-Acetyl-D-glucosamine. Chitin + H2O <=> N-Acetyl-D-glucosamine + Chitin (R01206, EC 3.2.1.14). Catalysed by chitinase: MFUL124B02_20310, MFUL124B02_31930, MFUL124B02_38390, MFUL124B02_10035, MFUL124B02_10075, MFUL124B02_10775, MFUL124B02_14515, MFUL124B02_14570.
N-Acetyl-D-mannosamine 6-phosphate <=> N-Acetyl-D-glucosamine 6-phosphate. N-Acetyl-D-glucosamine 6-phosphate <=> N-Acetyl-D-mannosamine 6-phosphate (R02087, EC 5.1.3.9). Catalysed by N-acylglucosamine-6-phosphate 2-epimerase: MFUL124B02_28835.
N-Acetyl-D-glucosamine 6-phosphate => D-Glucosamine 6-phosphate. N-Acetyl-D-glucosamine 6-phosphate + H2O <=> D-Glucosamine 6-phosphate + Acetate (R02059, EC 3.5.1.25). Catalysed by N-acetylglucosamine-6-phosphate deacetylase: MFUL124B02_38385.
N-Acetyl-D-glucosamine => N-Acetyl-alpha-D-glucosamine 1-phosphate. N-Acetyl-D-glucosamine + ATP <=> N-Acetyl-alpha-D-glucosamine 1-phosphate + ADP (R08968, EC 2.7.1.162, 2.7.1.-). Catalysed by N-acetylmuramate 1-kinase: MFUL124B02_12570.
Chitosan => D-Glucosaminide. Chitosan + H2O <=> D-Glucosaminide + Chitosan (R02833, EC 3.2.1.132). Catalysed by chitosanase: MFUL124B02_07090.
Chitin => Chitobiose. Chitin + H2O <=> Chitobiose + Chitin (R02334, EC 3.2.1.14). Catalysed by chitinase: MFUL124B02_20310, MFUL124B02_31930, MFUL124B02_38390, MFUL124B02_10035, MFUL124B02_10075, MFUL124B02_10775, MFUL124B02_14515, MFUL124B02_14570.
Chitobiose => N-Acetyl-D-glucosamine. Chitobiose + H2O <=> 2 N-Acetyl-D-glucosamine (R00022, EC 3.2.1.52). Catalysed by beta-N-acetylhexosaminidase: MFUL124B02_38215.
N-Acetylmuramic acid 6-phosphate <=> N-Acetyl-D-glucosamine 6-phosphate. (R)-Lactate + N-Acetyl-D-glucosamine 6-phosphate <=> N-Acetylmuramic acid 6-phosphate + H2O (R08555, EC 4.2.1.126). Catalysed by N-acetylmuramic acid 6-phosphate etherase: MFUL124B02_16920.
alpha-D-Glucose 6-phosphate <=> beta-D-Fructose 6-phosphate (R02740, EC 5.3.1.9). Catalysed by glucose-6-phosphate isomerase: pgi (MFUL124B02_39815).
alpha-D-Glucose 6-phosphate <=> D-Fructose 6-phosphate (R13199, EC 5.3.1.9). Catalysed by glucose-6-phosphate isomerase: pgi.
D-Glucose 1-phosphate <=> ADP-glucose. ATP + D-Glucose 1-phosphate <=> Diphosphate + ADP-glucose (R00948, EC 2.7.7.27). Catalysed by glucose-1-phosphate adenylyltransferase: glgC (MFUL124B02_38370), glgC (MFUL124B02_09065).
D-Mannose => D-Mannose 6-phosphate. Protein N(pi)-phospho-L-histidine + D-Mannose <=> Protein histidine + D-Mannose 6-phosphate (R02630, EC 2.7.1.191). Catalysed by mannose PTS system EIIA component: MFUL124B02_37840; mannose PTS system EIID component: MFUL124B02_37825.
D-Fructose => D-Fructose 6-phosphate. ATP + D-Fructose <=> ADP + D-Fructose 6-phosphate (R00760, EC 2.7.1.4). Catalysed by fructokinase: MFUL124B02_19205.

## Other genes on the map
MFUL124B02_16875: UDP-N-acetyl-D-glucosamine dehydrogenase [K13015; EC 1.1.1.136]
MFUL124B02_31580: GDP-4-dehydro-6-deoxy-D-mannose reductase [K15856; EC 1.1.1.281]
MFUL124B02_39905: ferredoxin reductase [K00523; EC 1.17.1.1]

The pathway described above: Amino sugar and nucleotide sugar metabolism - Myxococcus fulvus
KEGG pathway mfb00520
Class: Metabolism > Glycan biosynthesis and metabolism

## Modules complete in this genome
UDP-Glc biosynthesis, Glc => UDP-Glc (M00549)
UDP-GlcNAc biosynthesis, prokaryotes, Fru-6P => UDP-GlcNAc (M00909)
UDP-MurNAc biosynthesis, Fru-6P => UDP-MurNAc (M00995)
UDP-GlcA/GalA biosynthesis, UDP-Glc => UDP-GlcA => UDP-GalA (M00999)
GDP-D-Rha4N biosynthesis, Fru-6P => GDP-D-Rha4N (M01006)
GDP-Man biosynthesis, Fru-6P => GDP-Man (M01000)
